# Dbnl
Organism: Rattus norvegicus (translated from human by orthology)
Evidence: text mining, prediction, high-throughput screens or automatic expansion of pathway diagrams; not curated as such by hand
Identifier: Q9JHL4
Protein name: Drebrin-like protein

Text-mined or predicted regulation:
Melk acts on Dbnl [REACH, RLIMS-P, Sparser; PMID 23283305]
Transcription factors without a cited paper, each regulates transcription of Dbnl: A6JL60 [ENCODE-proximal]; A6KC47, E2f4 [ARACNe-GTEx, PAZAR, DoRothEA confidence D]; Egr1, Ets1, Mitf, Tfap2c, Zfp263 [PAZAR, DoRothEA confidence D]; Foxa1 [ENCODE-proximal, PAZAR, DoRothEA confidence D]
Phosphorylation at Ser277 by Melk [REACH, RLIMS-P, Sparser; PMID 23283305]
Phosphorylation at Tyr345 by A6J6S3 [Li2012]